Organism: Mimulus guttatus
Source: PlantRegMap
Method: promoter scan with the factor's binding motif, no further support

Genes with the motif in their promoter (152):
Migut.E01130 Migut.G00168 Migut.F00135 Migut.D01895 Migut.M01358 Migut.M01295 Migut.N00096 Migut.B00785 Migut.F01693 Migut.I00597 Migut.I00261 Migut.N00580 Migut.G00453 Migut.I00448 Migut.A00627 Migut.N02363 Migut.F00474 Migut.K00819 Migut.N02339 Migut.L01363 Migut.F02022 Migut.F00397 Migut.A00170 Migut.H02033 Migut.H01651
Migut.J00330 Migut.E01077 Migut.I00710 Migut.K00663 Migut.N02377 Migut.N00294 Migut.H02358 Migut.N01892 Migut.N00091 Migut.J00618 Migut.L00480 Migut.M01296 Migut.J01440 Migut.N02478 Migut.B00049 Migut.H01861 Migut.L01054 Migut.L01894 Migut.M01066 Migut.N01700 Migut.J00840 Migut.A00290 Migut.J01005 Migut.N01899 Migut.J00737
Migut.E00421 Migut.M00258 Migut.C00674 Migut.B01649 Migut.H00420 Migut.D01766 Migut.G00054 Migut.N00589 Migut.H02352 Migut.B01638 Migut.D00286 Migut.E01716 Migut.L00788 Migut.D00310 Migut.L01855 Migut.A00617 Migut.L01360 Migut.E00931 Migut.E01365 Migut.N02056 Migut.N02422 Migut.E01495 Migut.N00155 Migut.D01673 Migut.B01519
Migut.D02101 Migut.N01765 Migut.A01054 Migut.N02866 Migut.E00600 Migut.N00548 Migut.E00110 Migut.D01899 Migut.N01040 Migut.H00133 Migut.H00667 Migut.B00933 Migut.H00646 Migut.L01597 Migut.F00120 Migut.G00133 Migut.K00861 Migut.I01140 Migut.F01695 Migut.G00566 Migut.D00394 Migut.N02115 Migut.K00348 Migut.H00383 Migut.D00573
Migut.H00368 Migut.J01817 Migut.F01246 Migut.J00594 Migut.N00431 Migut.N02398 Migut.E00493 Migut.M01916 Migut.D00511 Migut.D01445 Migut.F00517 Migut.D00784 Migut.C00672 Migut.N01636 Migut.F01942 Migut.G00366 Migut.N03047 Migut.N03061 Migut.F01113 Migut.D00532 Migut.E01501 Migut.K01414 Migut.E01315 Migut.A00838 Migut.F01568
Migut.E00653 Migut.D02282 Migut.E00277 Migut.B00430 Migut.E01808 Migut.B01712 Migut.M01810 Migut.N01916 Migut.K00301 Migut.L01627 Migut.N02865 Migut.N03240 Migut.L01102 Migut.C00148 Migut.L01226 Migut.H00767 Migut.B01715 Migut.I00357 Migut.M00242 Migut.A00852 Migut.K01002 Migut.B00048 Migut.D02111 Migut.F02092 Migut.N01655
Migut.D00557 Migut.K00233

Regulon: Migut.C00524 targets
